Isopentenyl diphosphate biosynthesis via DXP pathway in Penicillium steckii

Class: Isoprenoid biosynthesis. Proteins placed by automatic annotation (unreviewed entries).

Sub-pathway: isopentenyl diphosphate from 1-deoxy-D-xylulose 5-phosphate
Step 4 of 6: 2-C-methyl-D-erythritol 2,4-cyclodiphosphate synthase (EC 4.6.1.12). Genes: PENSTE_c009G01297 (A0A1V6TAN3)
  4-CDP-2-C-methyl-D-erythritol 2-phosphate = 2-C-methyl-D-erythritol 2,4-cyclic diphosphate + CMP [RHEA:23864]
